Organism: Salicibibacter halophilus. Proteins placed by automatic annotation (unreviewed entries).

Member: thymidylate synthase (EC 2.1.1.45). Genes: thyA (EPH95_09165, A0A514LHK8)
  dUMP + (6R)-5,10-methylene-5,6,7,8-tetrahydrofolate = 7,8-dihydrofolate + dTMP [RHEA:12104]

Pathway: dTTP biosynthesis (pyrimidine metabolism) in Salicibibacter halophilus.
